Pathway: Peroxisome - Acinetobacter guillouiae
KEGG pathway agu04146
Organism: Acinetobacter guillouiae (Prokaryotes > Bacteria > other Gammaproteobacteria > Acinetobacter)
The steps and any description are KEGG's general ones. This genome's genes are matched to them by orthology.
Class: Cellular Processes > Transport and catabolism

[Genes]
  icd (AS4_30710): isocitrate dehydrogenase [K00031; EC 1.1.1.42]
  idh (AS4_30740): isocitrate dehydrogenase [K00031; EC 1.1.1.42]
  hmgL (AS4_30230): hydroxymethylglutaryl-CoA lyase [K01640; EC 4.1.3.4]
  mcr (AS4_36790): alpha-methylacyl-CoA racemase [K01796; EC 5.1.99.4]
  AS4_14250: putative long-chain fatty-acid--CoA ligase [K01897; EC 6.2.1.3]
  AS4_21660: putative fatty-acid--CoA ligase [K01897; EC 6.2.1.3]
  fadD (AS4_41280): long-chain fatty-acid--CoA ligase [K01897; EC 6.2.1.3]
  nudC (AS4_12340): putative NADH pyrophosphatase [K03426; EC 3.6.1.22]
  katA (AS4_04230): catalase [K03781; EC 1.11.1.6]
  katA (AS4_14520): catalase [K03781; EC 1.11.1.6]
  sodB (AS4_10770): superoxide dismutase [Fe] [K04564; EC 1.15.1.1]
  sodM (AS4_19110): superoxide dismutase [K04564; EC 1.15.1.1]
  sodC (AS4_03730): superoxide dismutase [Cu-Zn] [K04565; EC 1.15.1.1]
